Pathway: Biosynthesis of unsaturated fatty acids - Maniola jurtina (meadow brown)
KEGG pathway mju01040
Organism: Maniola jurtina (meadow brown) (Eukaryotes > Animals > Insects > Lepidoptera)
Projected from a reference pathway through KEGG orthologs, so not all of it need apply to this organism.
Class: Metabolism > Lipid metabolism

## beta-Oxidation, peroxisome, VLCFA (module M00861, complete in this genome)
(1) (6Z,9Z,12Z,15Z,18Z,21Z)-Tetracosahexaenoyl-CoA => (2E,6Z,9Z,12Z,15Z,18Z,21Z)-Tetracosaheptaenoyl-CoA. (6Z,9Z,12Z,15Z,18Z,21Z)-Tetracosahexaenoyl-CoA + Oxygen <=> (2E,6Z,9Z,12Z,15Z,18Z,21Z)-Tetracosaheptaenoyl-CoA + Hydrogen peroxide (R07934, EC 1.3.3.6). Catalysed by acyl-CoA oxidase: 123871383, 123871401, 123871419, ACOX1 (123871422), 123871449, 123871620, 123871629, Acox3 (123879104), 123881240.
(2) (2E,6Z,9Z,12Z,15Z,18Z,21Z)-Tetracosaheptaenoyl-CoA => (3R,6Z,9Z,12Z,15Z,18Z,21Z)-3-Hydroxytetracosahexaenoyl-CoA. (3R,6Z,9Z,12Z,15Z,18Z,21Z)-3-Hydroxytetracosahexaenoyl-CoA <=> (2E,6Z,9Z,12Z,15Z,18Z,21Z)-Tetracosaheptaenoyl-CoA + H2O (R07935, EC 4.2.1.119). Catalysed by (3R)-3-hydroxyacyl-CoA dehydrogenase / 3a,7a,12a-trihydroxy-5b-cholest-24-enoyl-CoA hydratase / enoyl-CoA hydratase 2: 123875458.
(3) (3R,6Z,9Z,12Z,15Z,18Z,21Z)-3-Hydroxytetracosahexaenoyl-CoA => (6Z,9Z,12Z,15Z,18Z,21Z)-3-Oxotetracosahexaenoyl-CoA. (3R,6Z,9Z,12Z,15Z,18Z,21Z)-3-Hydroxytetracosahexaenoyl-CoA + NAD+ <=> (6Z,9Z,12Z,15Z,18Z,21Z)-3-Oxotetracosahexaenoyl-CoA + NADH + H+ (R07936, EC 1.1.1.-). Catalysed by (3R)-3-hydroxyacyl-CoA dehydrogenase / 3a,7a,12a-trihydroxy-5b-cholest-24-enoyl-CoA hydratase / enoyl-CoA hydratase 2: 123875458.
(4) (6Z,9Z,12Z,15Z,18Z,21Z)-3-Oxotetracosahexaenoyl-CoA => (4Z,7Z,10Z,13Z,16Z,19Z)-Docosahexaenoyl-CoA. (4Z,7Z,10Z,13Z,16Z,19Z)-Docosahexaenoyl-CoA + Acetyl-CoA <=> CoA + (6Z,9Z,12Z,15Z,18Z,21Z)-3-Oxotetracosahexaenoyl-CoA (R07937, EC 2.3.1.176). Catalysed by sterol carrier protein 2: ScpX (123873995).
(5) New starting compound: (6Z,9Z,12Z,15Z,18Z)-Tetracosapentaenoyl-CoA => (2E,6Z,9Z,12Z,15Z,18Z)-Tetracosahexaenoyl-CoA. (6Z,9Z,12Z,15Z,18Z)-Tetracosapentaenoyl-CoA + Oxygen <=> (2E,6Z,9Z,12Z,15Z,18Z)-Tetracosahexaenoyl-CoA + Hydrogen peroxide (R07950, EC 1.3.3.6). Catalysed by acyl-CoA oxidase: 123871383, 123871401, 123871419, ACOX1, 123871449, 123871620, 123871629, Acox3, 123881240.
(6) (2E,6Z,9Z,12Z,15Z,18Z)-Tetracosahexaenoyl-CoA => (3R,6Z,9Z,12Z,15Z,18Z)-3-Hydroxytetracosapentaenoyl-CoA. (3R,6Z,9Z,12Z,15Z,18Z)-3-Hydroxytetracosapentaenoyl-CoA <=> (2E,6Z,9Z,12Z,15Z,18Z)-Tetracosahexaenoyl-CoA + H2O (R07951, EC 4.2.1.119). Catalysed by (3R)-3-hydroxyacyl-CoA dehydrogenase / 3a,7a,12a-trihydroxy-5b-cholest-24-enoyl-CoA hydratase / enoyl-CoA hydratase 2: 123875458.
(7) (3R,6Z,9Z,12Z,15Z,18Z)-3-Hydroxytetracosapentaenoyl-CoA => (6Z,9Z,12Z,15Z,18Z)-3-Oxotetracosapentaenoyl-CoA. (3R,6Z,9Z,12Z,15Z,18Z)-3-Hydroxytetracosapentaenoyl-CoA + NAD+ <=> (6Z,9Z,12Z,15Z,18Z)-3-Oxotetracosapentaenoyl-CoA + NADH + H+ (R07952, EC 1.1.1.-). Catalysed by (3R)-3-hydroxyacyl-CoA dehydrogenase / 3a,7a,12a-trihydroxy-5b-cholest-24-enoyl-CoA hydratase / enoyl-CoA hydratase 2: 123875458.
(8) (6Z,9Z,12Z,15Z,18Z)-3-Oxotetracosapentaenoyl-CoA => (4Z,7Z,10Z,13Z,16Z)-Docosapentaenoyl-CoA. (4Z,7Z,10Z,13Z,16Z)-Docosapentaenoyl-CoA + Acetyl-CoA <=> CoA + (6Z,9Z,12Z,15Z,18Z)-3-Oxotetracosapentaenoyl-CoA (R07953, EC 2.3.1.176). Catalysed by sterol carrier protein 2: ScpX.

## Further reactions
* Palmitoyl-CoA => 3-Oxostearoyl-CoA + CO2 + CoA. Malonyl-CoA + Palmitoyl-CoA <=> 3-Oxostearoyl-CoA + CoA + CO2 (R07758, EC 2.3.1.199). Catalysed by elongation of very long chain fatty acids protein 6: Baldspot (123866964).
* 3-Oxostearoyl-CoA + NADPH + H+ => NADP+ + 3-Hydroxyoctadecanoyl-CoA. 3-Oxostearoyl-CoA + NADPH + H+ <=> 3-Hydroxyoctadecanoyl-CoA + NADP+ (R07759, EC 1.1.1.330). Catalysed by 17beta-estradiol 17-dehydrogenase / very-long-chain 3-oxoacyl-CoA reductase: spidey (123870776).
* 3-Hydroxyoctadecanoyl-CoA => (2E)-Octadecenoyl-CoA. 3-Hydroxyoctadecanoyl-CoA <=> (2E)-Octadecenoyl-CoA + H2O (R07760, EC 4.2.1.134). Catalysed by very-long-chain (3R)-3-hydroxyacyl-CoA dehydratase: Hacd2 (123874490).
* NADPH + H+ + (2E)-Octadecenoyl-CoA => Stearoyl-CoA. (2E)-Octadecenoyl-CoA + NADPH + H+ <=> Stearoyl-CoA + NADP+ (R07761, EC 1.3.1.93). Catalysed by very-long-chain enoyl-CoA reductase: Sc2 (123871718).
* Stearoyl-CoA => Oleoyl-CoA. Stearoyl-CoA + 2 Ferrocytochrome b5 + Oxygen + 2 H+ <=> Oleoyl-CoA + 2 Ferricytochrome b5 + 2 H2O (R02222, EC 1.14.19.1). Catalysed by stearoyl-CoA desaturase (Delta-9 desaturase): 123868698, DESAT4 (123869350), 123869557, 123869558, 123869559, Desat3 (123869563), BmorPDSN (123869565), 123872817, 123874148.
* Palmitoyl-CoA => Palmitoleoyl-CoA. Palmitoyl-CoA + 2 Ferrocytochrome b5 + Oxygen + 2 H+ <=> Palmitoleoyl-CoA + 2 Ferricytochrome b5 + 2 H2O (R12173, EC 1.14.19.1). Catalysed by stearoyl-CoA desaturase (Delta-9 desaturase): 123868698, DESAT4, 123869557, 123869558, 123869559, Desat3, BmorPDSN, 123872817, 123874148.

## Other genes on the map
* 123866028: elongation of very long chain fatty acids protein 4-like [K10249; EC 2.3.1.199]
* 123866555: elongation of very long chain fatty acids protein 7-like [K10250; EC 2.3.1.199]
* Elovl7 (123866559): elongation of very long chain fatty acids protein AAEL008004-like [K10250; EC 2.3.1.199]
* 123866590: elongation of very long chain fatty acids protein AAEL008004 [K10250; EC 2.3.1.199]
* 123866681: elongation of very long chain fatty acids protein AAEL008004 [K10250; EC 2.3.1.199]
* 123866937: elongation of very long chain fatty acids protein AAEL008004 isoform X1 [K10250; EC 2.3.1.199]
* 123867095: elongation of very long chain fatty acids protein 7-like [K10250; EC 2.3.1.199]
* sit (123867099): elongation of very long chain fatty acids protein-like [K10250; EC 2.3.1.199]
* 123873179: elongation of very long chain fatty acids protein 7-like [K10250; EC 2.3.1.199]

## Modules complete in this genome
* Fatty acid elongation in endoplasmic reticulum (M00415)
* beta-Oxidation, peroxisome, VLCFA (M00861)
